Mucin type O-glycan biosynthesis - Dinoponera quadriceps
KEGG pathway dqu00512
Organism: Dinoponera quadriceps (Eukaryotes > Animals > Insects > Hymenoptera)
Projected from a reference pathway through KEGG orthologs, so not all of it need apply to this organism.
Class: Metabolism > Glycan biosynthesis and metabolism

O-glycans are a class of glycans that modify serine or threonine residues of proteins. Biosynthesis of O-glycans starts from the transfer of N-acetylgalactosamine (GalNAc) to serine or threonine. The first GalNAc may be extended with sugars including galactose, N-acetylglucosamine, fucose, or sialic acid, but not mannose, glucose, or xylose. Depending on the sugars added, there are four common O-glycan core structures, cores 1 through 4, and an additional four, cores 5 though 8. Mucins are highly O-glycosylated glycoproteins ubiquitous in mucous secretions on cell surfaces and in body fluids. Mucin O-glycans can be branched, and many sugars or groups of sugars are antigenic. Important modifications of mucin O-glycans include O-acetylation of sialic acid and O-sulfation of galactose and N-acetylglucosamine.

Reactions
- [Protein]-L-serine + UDP-N-acetyl-D-galactosamine => Tn antigen. UDP-N-acetyl-D-galactosamine + [Protein]-L-serine <=> UDP + Tn antigen (R05907, EC 2.4.1.41). Catalysed by polypeptide N-acetylgalactosaminyltransferase: Pgant9 (106749106), Pgant7 (106751791), 106751803, Pgant2 (106744888), Pgant5 (106742075), 106744784, Pgant1 (106745152), Pgant35A (106743626).
- Tn antigen => Thomsen-Friedenreich antigen. UDP-D-galactose + Tn antigen <=> UDP + Thomsen-Friedenreich antigen (R05908, EC 2.4.1.122). Catalysed by glycoprotein-N-acetylgalactosamine 3-beta-galactosyltransferase: C1GalTA (106746754), 106741626.
